MapMan bin: Protein homeostasis > ubiquitin-proteasome system > ubiquitin-fold protein conjugation > RUB/NEDD8 conjugation (neddylation) > ubiquitin-fold protein (RUB)
Species: Sorghum bicolor
Database: MapMan bin assignment (PLAZA 5.0)
Identifier: 19.2.2.3.1
Parent bin: Protein homeostasis > ubiquitin-proteasome system > ubiquitin-fold protein conjugation > RUB/NEDD8 conjugation (neddylation)

Genes assigned to this bin (2):
- LOC8062113 (ubiquitin-NEDD8-like protein RUB1)
- LOC8069343 (ubiquitin-NEDD8-like protein RUB2)
